One subsystem of iPN730 (YeastsModels), a genome-scale metabolic model of Lachancea kluyveri: 15 reactions and 12 genes.
The model file names no subsystems; reactions are grouped by the subsystem or pathway that their identifiers have in BiGG, VMH, KEGG or MetaCyc, so a group may be only a fragment of its pathway.

1. fatty acid CoA ligase n C240 peroxisomal
   ATP + CoA + tetracosanoate ⇌ AMP + tetracosanoyl-CoA (n-C24:0CoA) + PPi  (peroxisome)
   Genes: PCCGCIGL_02778

2. fatty acid CoA ligase octadecynoate
   octadecadienoate n C182 + ATP + CoA ⇌ AMP + Octadecynoyl_CoA + PPi  (cytosol)
   Genes: PCCGCIGL_01114

3. acetyl CoA carboxylase reversible reaction, EC 6.4.1.2
   Acetyl_CoA + ATP + H2CO3 ⇌ ADP + H plus + Malonyl_CoA + Phosphate  (cytosol)
   Genes: PCCGCIGL_00117

4. fatty acyl ACP hydrolase, EC 3.1.2.14, 3.1.2.21
   Dodecanoyl_ACP + H2O ⇌ ACP + Dodecanoate (n-C12:0) + H plus  (cytosol)
   Genes: PCCGCIGL_06469 or PCCGCIGL_00207

5. Malonyl CoA ACP transacylase, EC 2.3.1.39, 2.3.1.85, 2.3.1.86
   ACP + Malonyl_CoA ⇌ CoA + Malonyl acyl carrierprotein  (cytosol)
   Genes: PCCGCIGL_06469 or PCCGCIGL_00207

6. Acetyl CoA ACP transacylase, EC 2.3.1.179, 2.3.1.180, 2.3.1.38
   ACP + Acetyl_CoA ⇌ Acetyl_ACP + CoA  (cytosol)
   Genes: PCCGCIGL_06469 or PCCGCIGL_00207

7. fatty acid CoA ligase hexadecanoate peroxisomal, EC 6.2.1.3
   ATP + CoA + Palmitate ⇌ AMP + Palmitoyl_CoA + PPi  (peroxisome)
   Genes: PCCGCIGL_04700

8. fatty acid CoA ligase hexadecanoate, EC 6.2.1.3
   ATP + CoA + Palmitate ⇌ AMP + Palmitoyl_CoA + PPi  (cytosol)
   Genes: PCCGCIGL_01114

9. fatty acyl ACP synthase n C181ACP mitochondrial
   4 H plus + Malonyl acyl carrierprotein + 3 NADPH + O2 + Palmitoyl_ACP → ACP + CO2 + cis-octadec-11-enoyl-[acyl-carrier protein] + 3 H2O + 3 NADP  (mitochondria)
   Genes: PCCGCIGL_06507 or PCCGCIGL_06049 or PCCGCIGL_02174 or PCCGCIGL_03370 or PCCGCIGL_04970 or PCCGCIGL_07141

10. Malonyl CoA ACP transacylase mitochondrial, EC 2.3.1.39, 2.3.1.85, 2.3.1.86
   ACP + Malonyl_CoA ⇌ CoA + Malonyl acyl carrierprotein  (mitochondria)
   Genes: PCCGCIGL_06507 or PCCGCIGL_06049 or PCCGCIGL_02174 or PCCGCIGL_03370 or PCCGCIGL_04970 or PCCGCIGL_07141

11. fatty acyl ACP synthase n C160ACP mitochondrial
   Myristoyl-ACP + 3 H plus + Malonyl acyl carrierprotein + 2 NADPH → ACP + CO2 + H2O + 2 NADP + Palmitoyl_ACP  (mitochondria)
   Genes: PCCGCIGL_06507 or PCCGCIGL_06049 or PCCGCIGL_02174 or PCCGCIGL_03370 or PCCGCIGL_04970 or PCCGCIGL_07141

12. Acetyl CoA ACP transacylase, EC 2.3.1.179, 2.3.1.180, 2.3.1.38
   ACP + Acetyl_CoA ⇌ Acetyl_ACP + CoA  (mitochondria)
   Genes: PCCGCIGL_06507 or PCCGCIGL_06049 or PCCGCIGL_02174 or PCCGCIGL_03370 or PCCGCIGL_04970 or PCCGCIGL_07141

13. fatty acyl ACP synthase n C180ACP mitochondrial
   3 H plus + Malonyl acyl carrierprotein + 2 NADPH + Palmitoyl_ACP → ACP + Octadecanoyl ACP n C180ACP + CO2 + H2O + 2 NADP  (mitochondria)
   Genes: PCCGCIGL_06507 or PCCGCIGL_06049 or PCCGCIGL_02174 or PCCGCIGL_03370 or PCCGCIGL_04970 or PCCGCIGL_07141

14. fatty acyl ACP synthase n C140ACP mitochondrial
   Dodecanoyl_ACP + 3 H plus + Malonyl acyl carrierprotein + 2 NADPH → ACP + CO2 + Myristoyl-ACP + H2O + 2 NADP  (mitochondria)
   Genes: PCCGCIGL_06507 or PCCGCIGL_06049 or PCCGCIGL_02174 or PCCGCIGL_03370 or PCCGCIGL_04970 or PCCGCIGL_07141

15. fatty acyl ACP synthase n C161ACP mitochondrial
   Myristoyl-ACP + 4 H plus + Malonyl acyl carrierprotein + 3 NADPH + O2 → ACP + CO2 + 3 H2O + Hexadecenoyl_ACP + 3 NADP  (mitochondria)
   Genes: PCCGCIGL_06507 or PCCGCIGL_06049 or PCCGCIGL_02174 or PCCGCIGL_03370 or PCCGCIGL_04970 or PCCGCIGL_07141

Genes: PCCGCIGL_02778, PCCGCIGL_01114, PCCGCIGL_06507, PCCGCIGL_06049, PCCGCIGL_02174, PCCGCIGL_03370, PCCGCIGL_04970, PCCGCIGL_07141, PCCGCIGL_00117, PCCGCIGL_06469, PCCGCIGL_00207, PCCGCIGL_04700

Subsystem: Fatty acid biosynthesis